A KEGG organism pathway
Organism: Halobacillus litoralis (Prokaryotes > Bacteria > Bacilli > Halobacillus)
Derived from the reference map by orthology, which does not show that the pathway is active here.

## Reaction sequence 1 (genes listed for only part of it)
1. Malonyl-[acyl-carrier protein] => Malonyl-[acp] methyl ester. Reaction R09543. No gene is listed for this step.
2. Malonyl-[acp] methyl ester => 3-Ketoglutaryl-[acp] methyl ester. Malonyl-[acp] methyl ester + Malonyl-[acyl-carrier protein] <=> 3-Ketoglutaryl-[acp] methyl ester + CO2 + Acyl-carrier protein (R10115, EC 2.3.1.179). Catalysed by 3-oxoacyl-[acyl-carrier-protein] synthase II: fabF (HLI_04995).
3. 3-Ketoglutaryl-[acp] methyl ester => 3-Hydroxyglutaryl-[acp] methyl ester. 3-Ketoglutaryl-[acp] methyl ester + NADPH + H+ <=> 3-Hydroxyglutaryl-[acp] methyl ester + NADP+ (R10116, EC 1.1.1.100). Catalysed by 3-oxoacyl-[acyl-carrier protein] reductase: HLI_01345, HLI_01845, HLI_08655, HLI_15380, HLI_15470, HLI_17855, HLI_19785.
4. 3-Hydroxyglutaryl-[acp] methyl ester => Enoylglutaryl-[acp] methyl ester. 3-Hydroxyglutaryl-[acp] methyl ester <=> Enoylglutaryl-[acp] methyl ester + H2O (R10117, EC 4.2.1.59). Catalysed by 3-hydroxyacyl-[acyl-carrier-protein] dehydratase: fabZ (HLI_14570).
5. Enoylglutaryl-[acp] methyl ester => Glutaryl-[acp] methyl ester. Enoylglutaryl-[acp] methyl ester + NADPH + H+ <=> Glutaryl-[acp] methyl ester + NADP+ (R10118, EC 1.3.1.10). Catalysed by enoyl-[acyl-carrier protein] reductase I: HLI_04850, HLI_07120.
6. Glutaryl-[acp] methyl ester => 3-Ketopimeloyl-[acp] methyl ester. Glutaryl-[acp] methyl ester + Malonyl-[acyl-carrier protein] <=> 3-Ketopimeloyl-[acp] methyl ester + CO2 + Acyl-carrier protein (R10119, EC 2.3.1.179). Catalysed by 3-oxoacyl-[acyl-carrier-protein] synthase II: fabF.
7. 3-Ketopimeloyl-[acp] methyl ester => 3-Hydroxypimeloyl-[acp] methyl ester. 3-Ketopimeloyl-[acp] methyl ester + NADPH + H+ <=> 3-Hydroxypimeloyl-[acp] methyl ester + NADP+ (R10120, EC 1.1.1.100). Catalysed by 3-oxoacyl-[acyl-carrier protein] reductase: HLI_01345, HLI_01845, HLI_08655, HLI_15380, HLI_15470, HLI_17855, HLI_19785.
8. 3-Hydroxypimeloyl-[acp] methyl ester => Enoylpimeloyl-[acp] methyl ester. 3-Hydroxypimeloyl-[acp] methyl ester <=> Enoylpimeloyl-[acp] methyl ester + H2O (R10121, EC 4.2.1.59). Catalysed by 3-hydroxyacyl-[acyl-carrier-protein] dehydratase: fabZ.
9. Enoylpimeloyl-[acp] methyl ester => Pimeloyl-[acyl-carrier protein] methyl ester. Enoylpimeloyl-[acp] methyl ester + NADPH + H+ <=> Pimeloyl-[acyl-carrier protein] methyl ester + NADP+ (R10122, EC 1.3.1.10). Catalysed by enoyl-[acyl-carrier protein] reductase I: HLI_04850, HLI_07120.
10. Pimeloyl-[acyl-carrier protein] methyl ester => Pimeloyl-[acyl-carrier protein]. Reaction R09725. No gene is listed for this step.

## Further reactions
- Biotin => Biotinyl-5'-AMP. ATP + Biotin <=> Diphosphate + Biotinyl-5'-AMP (R01074, EC 6.3.4.15). Catalysed by BirA family transcriptional regulator, biotin operon repressor / biotin---[acetyl-CoA-carboxylase] ligase: HLI_00600.
- Biotinyl-5'-AMP => Holo-[carboxylase]. Biotinyl-5'-AMP + Apo-[carboxylase] <=> AMP + Holo-[carboxylase] (R05145, EC 6.3.4.15). Catalysed by BirA family transcriptional regulator, biotin operon repressor / biotin---[acetyl-CoA-carboxylase] ligase: HLI_00600.

The pathway described above: Biotin metabolism - Halobacillus litoralis
KEGG pathway hli00780
Class: Metabolism > Metabolism of cofactors and vitamins

Biotin (vitamin H or vitamin B7) is the essential cofactor of biotin-dependent carboxylases, such as pyruvate carboxylase and acetyl-CoA carboxylase. Mammals cannot synthesize biotin, while in bacteria, fungi, and plants it is synthesized from pimelate thioester through different pathways. In E. coli and many organisms, pimelate thioester is derived from malonyl-ACP. The pathway starts with the methylation to malonyl-ACP methyl ester, followed by the fatty acid chain elongation cycle to form pimeloyl-ACP methyl ester, which is then demethylated to form pimeloyl-ACP. Pimeloyl-ACP is converted to biotin through the final four steps in the biotin bicyclic ring assembly, which are conserved among biotin-producing organisms. In B. subtilis, biotin is derived from pimeloyl-ACP formed by oxidative cleavage of long-chain acyl-ACPs. Some bacteria synthesize biotin from pimeloyl-CoA derived from pimelate. Biotin is covalently attached to biotin-dependent carboxylase by biotin protein ligase, also known as holocarboxylase synthase in mammals, to form an active holocarboxylase. After degradation of the biotinylated carboxylase into biocytin, it is further degraded by biotinidase to release free biotin, which is recycled in holocarboxylase synthesis. Biotin is catabolized by beta-oxidation of the valeric acid side chain or oxidation of sulfur in the heterocyclic ring.
